Methylglyoxal degradation in Fusarium oxysporum f. sp. raphani 54005

Class: Secondary metabolite metabolism. Proteins placed by automatic annotation (unreviewed entries).

Sub-pathway: (R)-lactate from methylglyoxal
Step 2 of 2: hydroxyacylglutathione hydrolase (EC 3.1.2.6). Genes: FOQG_12699 (X0BME3), FOQG_00404 (X0DAC4)
  an S-(2-hydroxyacyl)glutathione + H2O = a 2-hydroxy carboxylate + glutathione + H(+) [RHEA:21864]

Not placed at a step:
Other members. Genes: FOQG_04520 (X0CUA5)
